A KEGG organism pathway
Organism: Mesocricetus auratus (golden hamster) (Eukaryotes > Animals > Mammals > Rodents)
Derived from the reference map by orthology, which does not show that the pathway is active here.

Genes
* 121141872: carbonyl reductase [NADPH] 1 [K00079; EC 1.1.1.184, 1.1.1.189, 1.1.1.197]
* 121141873: carbonyl reductase [NADPH] 1-like isoform X1 [K00079; EC 1.1.1.184, 1.1.1.189, 1.1.1.197]
* 121141874: carbonyl reductase [NADPH] 1-like [K00079; EC 1.1.1.184, 1.1.1.189, 1.1.1.197]
* Nat1 (101840278): arylamine N-acetyltransferase 1 [K00622; EC 2.3.1.5]
* Nat2 (101840555): arylamine N-acetyltransferase 2 [K00622; EC 2.3.1.5]
* 101822554: UDP-glucuronosyltransferase 2B31-like [K00699; EC 2.4.1.17]
* 101822914: UDP-glucuronosyltransferase 2B17-like isoform X1 [K00699; EC 2.4.1.17]
* 101841486: UDP-glucuronosyltransferase 1A1 isoform X2 [K00699; EC 2.4.1.17]
* 101842056: UDP-glucuronosyltransferase 2A2 isoform X2 [K00699; EC 2.4.1.17]
* 101842501: UDP-glucuronosyltransferase 2A3 [K00699; EC 2.4.1.17]
* 101843034: UDP-glucuronosyltransferase 2B7-like isoform X1 [K00699; EC 2.4.1.17]
* 101843125: UDP-glucuronosyltransferase 2B17-like [K00699; EC 2.4.1.17]
* 101843667: UDP-glucuronosyltransferase 2B17-like [K00699; EC 2.4.1.17]
* 101843930: UDP-glucuronosyltransferase 2B17-like [K00699; EC 2.4.1.17]
* 101844450: UDP-glucuronosyltransferase 2B1 isoform X1 [K00699; EC 2.4.1.17]
* 101844897: UDP-glucuronosyltransferase 2B31-like isoform X1 [K00699; EC 2.4.1.17]
* 110340534: UDP-glucuronosyltransferase 2B17-like [K00699; EC 2.4.1.17]
* 121140860: UDP-glucuronosyltransferase 2B31-like [K00699; EC 2.4.1.17]
* 121140861: UDP-glucuronosyltransferase 2B31-like isoform X1 [K00699; EC 2.4.1.17]
* 121140865: UDP-glucuronosyltransferase 2B17-like [K00699; EC 2.4.1.17]
* 121140982: UDP-glucuronosyltransferase 2B17-like [K00699; EC 2.4.1.17]
* 121142750: UDP-glucuronosyltransferase 1A5-like [K00699; EC 2.4.1.17]
* 121142751: UDP-glucuronosyltransferase 1A3-like [K00699; EC 2.4.1.17]
* 121142752: UDP-glucuronosyltransferase 1A7-like [K00699; EC 2.4.1.17]
* 101822455: glutathione S-transferase A6 [K00799; EC 2.5.1.18]
* Gstm3 (101827423): glutathione S-transferase Mu 3 [K00799; EC 2.5.1.18]
* Mgst2 (101827603): microsomal glutathione S-transferase 2 isoform X1 [K00799; EC 2.5.1.18]
* 101827684: glutathione S-transferase Mu 2 [K00799; EC 2.5.1.18]
* 101827709: glutathione S-transferase omega-1-like [K00799; EC 2.5.1.18]
* 101828115: glutathione S-transferase Mu 6 isoform X2 [K00799; EC 2.5.1.18]
* 101829268: glutathione S-transferase [K00799; EC 2.5.1.18]
* 101829715: glutathione S-transferase Mu 1 [K00799; EC 2.5.1.18]
* Gstm4 (101830172): glutathione S-transferase Mu 4 [K00799; EC 2.5.1.18]
* Mgst1 (101830434): microsomal glutathione S-transferase 1 [K00799; EC 2.5.1.18]
* Mgst3 (101838578): microsomal glutathione S-transferase 3 [K00799; EC 2.5.1.18]
* 101840543: glutathione S-transferase alpha-3-like [K00799; EC 2.5.1.18]
* 101840807: glutathione S-transferase A3 [K00799; EC 2.5.1.18]
* Gsto2 (101842834): glutathione S-transferase omega-2 isoform X1 [K00799; EC 2.5.1.18]
* 101843100: glutathione S-transferase omega-1 [K00799; EC 2.5.1.18]
* 101843394: glutathione S-transferase theta-4 [K00799; EC 2.5.1.18]
* 101843674: glutathione S-transferase theta-1 isoform X1 [K00799; EC 2.5.1.18]
* 101843868: glutathione S-transferase alpha-4 [K00799; EC 2.5.1.18]
* 101843938: glutathione S-transferase theta-3 [K00799; EC 2.5.1.18]
* 106021440: glutathione S-transferase A2-like [K00799; EC 2.5.1.18]
* 110339199: glutathione S-transferase Mu 7 [K00799; EC 2.5.1.18]
* 110341285: glutathione S-transferase alpha-3-like isoform X1 [K00799; EC 2.5.1.18]
* 110341553: glutathione S-transferase A2-like isoform X1 [K00799; EC 2.5.1.18]
* 110341562: glutathione S-transferase A2 [K00799; EC 2.5.1.18]
* 110342127: LOW QUALITY PROTEIN: glutathione S-transferase Mu 3-like [K00799; EC 2.5.1.18]
* 101842559: sulfotransferase 1A1-like [K01014; EC 2.8.2.1]
* 101842832: sulfotransferase 1A1 [K01014; EC 2.8.2.1]
* 101835523: epoxide hydrolase 1 [K01253; EC 3.3.2.9]
* 121137159: epoxide hydrolase 1 [K01253; EC 3.3.2.9]
* Hpgds (101832464): hematopoietic prostaglandin D synthase isoform X1 [K04097; EC 5.3.99.2, 2.5.1.18]
* 101844540: cytochrome P450 1A1 [K07408; EC 1.14.14.1]
* 101825565: cytochrome P450 1A2 [K07409; EC 1.14.14.1]
* 101839568: cytochrome P450 1B1 [K07410; EC 1.14.14.1]
* 101823450: cytochrome P450 2C25 precursor [K07413; EC 1.14.14.1]
* 101829294: cytochrome P450 2C70 [K07413; EC 1.14.14.1]
* 101830378: cytochrome P450 2C26-like [K07413; EC 1.14.14.1]
* 101831088: cytochrome P450 2C26 precursor [K07413; EC 1.14.14.1]
* 101831527: cytochrome P450 2C19-like [K07413; EC 1.14.14.1]
* 101832144: cytochrome P450 2C28 precursor [K07413; EC 1.14.14.1]
* 101832611: cytochrome P450 2C29-like [K07413; EC 1.14.14.1]
* 101841752: cytochrome P450 2C27 precursor [K07413; EC 1.14.14.1]
* 101842021: cytochrome P450 2C42 [K07413; EC 1.14.14.1]
* 101843716: cytochrome P450 2E1 [K07415; EC 1.14.14.-]
* 101831686: cytochrome P450 3A25-like [K07424; EC 1.14.14.1]
* 101831958: lithocholate 6-beta-hydroxylase [K07424; EC 1.14.14.1]
* 101832126: cytochrome P450 3A9-like [K07424; EC 1.14.14.1]
* 101836914: cytochrome P450 3A31 [K07424; EC 1.14.14.1]
* 101839056: cytochrome P450 3A9 [K07424; EC 1.14.14.1]
* 101826585: alcohol sulfotransferase A-like [K11822; EC 2.8.2.14]
* 101831195: sulfotransferase 2A1 [K11822; EC 2.8.2.14]
* 101841850: sulfotransferase 2A1-like [K11822; EC 2.8.2.14]
* 121132754: sulfotransferase 2A1-like [K11822; EC 2.8.2.14]
* Ptgs2 (101823908): prostaglandin G/H synthase 2 [K11987; EC 1.14.99.1]
* Gstk1 (101833355): glutathione S-transferase kappa 1 [K13299; EC 2.5.1.18]
* Hsd11b1 (101835279): corticosteroid 11-beta-dehydrogenase isozyme 1 [K15680; EC 1.1.1.146]
* 101840758: glutathione S-transferase P 2-like isoform X2 [K23790; EC 2.5.1.18]
* Gstp1 (101841030): glutathione S-transferase P [K23790; EC 2.5.1.18]

This pathway is Chemical carcinogenesis - DNA adducts - Mesocricetus auratus (golden hamster).
KEGG pathway maua05204
Class: Human Diseases > Cancer: overview
